Chlorocyclohexane and chlorobenzene degradation - Rhizobium lusitanum
KEGG pathway rls00361
Organism: Rhizobium lusitanum (Prokaryotes > Bacteria > Alphaproteobacteria > Rhizobium)
Projected from a reference pathway through KEGG orthologs, so not all of it need apply to this organism.
Class: Metabolism > Xenobiotics biodegradation and metabolism

Reactions:
- Chloroacetic acid => Glycolate. Chloroacetic acid + H2O <=> Glycolate + Hydrochloric acid (R05287, EC 3.8.1.2, 3.8.1.3). Catalysed by 2-haloacid dehalogenase: HB780_07000; haloacetate dehalogenase: HB780_10255, HB780_13175.
- 4-Chlorocatechol => 5-Chloro-2-hydroxymuconic semialdehyde. 4-Chlorocatechol + Oxygen <=> 5-Chloro-2-hydroxymuconic semialdehyde (R05406, EC 1.13.11.2). Catalysed by catechol 2,3-dioxygenase: HB780_31075.
